AMP biosynthesis via de novo pathway in Kaistella jeonii

Class: Purine metabolism. Proteins placed by automatic annotation (unreviewed entries).

Sub-pathway: AMP from IMP
Step 1 of 2: adenylosuccinate synthase (EC 6.3.4.4). Genes: purA (OA86_11550, A0A0C1FK92)
  IMP + L-aspartate + GTP = N(6)-(1,2-dicarboxyethyl)-AMP + GDP + phosphate + 2 H(+) [RHEA:15753]
Step 2 of 2: adenylosuccinate lyase (EC 4.3.2.2). Genes: OA86_11370 (A0A0C1FK58)
  N(6)-(1,2-dicarboxyethyl)-AMP = fumarate + AMP [RHEA:16853]
  (2S)-2-[5-amino-1-(5-phospho-beta-D-ribosyl)imidazole-4-carboxamido]succinate = 5-amino-1-(5-phospho-beta-D-ribosyl)imidazole-4-carboxamide + fumarate [RHEA:23920]
